Organism: Hyunsoonleella jejuensis. Proteins placed by automatic annotation (unreviewed entries).

Sub-pathway: D-glyceraldehyde 3-phosphate and beta-D-fructose 6-phosphate from D-ribose 5-phosphate and D-xylulose 5-phosphate (non-oxidative stage)
Step 2 of 3: transaldolase (EC 2.2.1.2). Genes: tal (SAMN05421824_2230, A0A1H9IMB4), tal (SAMN05421824_2766, A0A1H9KI67)
  D-sedoheptulose 7-phosphate + D-glyceraldehyde 3-phosphate = D-erythrose 4-phosphate + beta-D-fructose 6-phosphate [RHEA:17053]

Pathway: pentose phosphate pathway (carbohydrate degradation) in Hyunsoonleella jejuensis.
